MapMan bin: Cell cycle organisation > cytokinesis > endoplasmic reticulum (ER) reorganisation > regulatory E3 ubiquitin protein ligase (LUNAPARK)
Species: Arabidopsis thaliana
Database: MapMan bin assignment (PLAZA 5.0)
Identifier: 13.4.5.3
Parent bin: Cell cycle organisation > cytokinesis > endoplasmic reticulum (ER) reorganisation

Genes assigned to this bin (2):
- AT2G24330 (integral membrane metal-binding family protein (DUF2296))
- AT4G31080 (integral membrane metal-binding family protein (DUF2296))
